Organism: Hydromonas duriensis. Proteins placed by automatic annotation (unreviewed entries).

Sub-pathway: L-seryl-tRNA(Sec) from L-serine and tRNA(Sec)
Step 1 of 1: serine--tRNA ligase (EC 6.1.1.11). Genes: serS (DFR44_10292, A0A4R6YB09)
  tRNA(Ser) + L-serine + ATP = L-seryl-tRNA(Ser) + AMP + diphosphate + H(+) [RHEA:12292]
  tRNA(Sec) + L-serine + ATP = L-seryl-tRNA(Sec) + AMP + diphosphate + H(+) [RHEA:42580]

Pathway: selenocysteinyl-tRNA(Sec) biosynthesis (aminoacyl-trna biosynthesis) in Hydromonas duriensis.
